MapMan bin: RNA processing > pre-RNA splicing > U12-type-intron-specific minor spliceosome > U11/U12 small nuclear ribonucleoprotein particle (snRNP)
Species: Chenopodium quinoa
Database: MapMan bin assignment (MapMan store resource 546)
Identifier: 16.1.2.2
Parent bin: RNA processing > pre-RNA splicing > U12-type-intron-specific minor spliceosome
Child terms with annotated genes: RNA processing > pre-RNA splicing > U12-type-intron-specific minor spliceosome > U11/U12 small nuclear ribonucleoprotein particle (snRNP) > protein factor (U11/U12-20K) (1); RNA processing > pre-RNA splicing > U12-type-intron-specific minor spliceosome > U11/U12 small nuclear ribonucleoprotein particle (snRNP) > protein factor (U11/U12-25K) (2); RNA processing > pre-RNA splicing > U12-type-intron-specific minor spliceosome > U11/U12 small nuclear ribonucleoprotein particle (snRNP) > RNA chaperone (U11/U12-31K) (1); RNA processing > pre-RNA splicing > U12-type-intron-specific minor spliceosome > U11/U12 small nuclear ribonucleoprotein particle (snRNP) > protein factor (U11/U12-65K) (2)

RNA processing > pre-RNA splicing > U12-type-intron-specific minor spliceosome > U11/U12 small nuclear ribonucleoprotein particle (snRNP) > protein factor (U11/U12-20K) (1):
- aur62006795-ra

RNA processing > pre-RNA splicing > U12-type-intron-specific minor spliceosome > U11/U12 small nuclear ribonucleoprotein particle (snRNP) > protein factor (U11/U12-25K) (2):
aur62036745-ra, aur62013855-ra

RNA processing > pre-RNA splicing > U12-type-intron-specific minor spliceosome > U11/U12 small nuclear ribonucleoprotein particle (snRNP) > RNA chaperone (U11/U12-31K) (1):
- aur62001832-ra

RNA processing > pre-RNA splicing > U12-type-intron-specific minor spliceosome > U11/U12 small nuclear ribonucleoprotein particle (snRNP) > protein factor (U11/U12-65K) (2):
- aur62035802-ra
- aur62027554-ra
